DUMP biosynthesis in Corallococcus exiguus

Class: Pyrimidine metabolism. Proteins placed by automatic annotation (unreviewed entries).

Sub-pathway: dUMP from dCTP (dUTP route)
Step 2 of 2: dUTP diphosphatase (EC 3.6.1.23). Genes: dut (GTZ93_11785, A0A7X4Y834)
  dUTP + H2O = dUMP + diphosphate + H(+) [RHEA:10248]
